Tryptophan metabolism in unclassified Bacteroidales [Alistipes] sp. CAG:831 (metagenomic species pangenome msp_1640)
Subsystem of Gut microbiome atlas model msp_1640, a genome-scale metabolic model of unclassified Bacteroidales [Alistipes] sp. CAG:831 (metagenomic species pangenome msp_1640). It holds 4 reactions.
The model file names no subsystems; reactions are grouped by the subsystem or pathway that their identifiers have in BiGG, VMH, KEGG or MetaCyc, so a group may be only a fragment of its pathway.

1. L-Tryotophan indole-lyase (deaminating), EC 4.1.99.1
   H2O + L-Tryptophan => NH3 + Pyruvate + indol  (cytosol)

2. N-Formylanthranilate amidohydrolase, EC 3.5.1.9
   H2O + Formylanthranilate <=> Formate + H+ + Anthranilate  (cytosol)

3. N-Formyl-L-kynurenine amidohydrolase, EC 3.5.1.9
   H2O + N-Formylkynurenine <=> Formate + H+ + L-Kynurenine  (cytosol)

4. Aryl-formylamine amidohydrolase, EC 3.5.1.9
   H2O + 5-Hydroxy-N-formylkynurenine <=> Formate + H+ + 5-Hydroxykynurenine  (cytosol)